Thiamine diphosphate biosynthesis in Rhodovulum strictum

Class: Cofactor biosynthesis. Proteins placed by automatic annotation (unreviewed entries).

Sub-pathway: 4-methyl-5-(2-phosphoethyl)-thiazole from 5-(2-hydroxyethyl)-4-methylthiazole
Step 1 of 1: hydroxyethylthiazole kinase (EC 2.7.1.50). Genes: thiM (GH815_02045, A0A844B1V6)
  5-(2-hydroxyethyl)-4-methylthiazole + ATP = 4-methyl-5-(2-phosphooxyethyl)-thiazole + ADP + H(+) [RHEA:24212]

Sub-pathway: thiamine phosphate from 4-amino-2-methyl-5-diphosphomethylpyrimidine and 4-methyl-5-(2-phosphoethyl)-thiazole
Step 1 of 1: thiamine phosphate synthase (EC 2.5.1.3). Genes: thiE (GH815_02040, A0A844BAR0)
  4-methyl-5-(2-phosphooxyethyl)-thiazole + 4-amino-2-methyl-5-(diphosphooxymethyl)pyrimidine + H(+) = thiamine phosphate + diphosphate [RHEA:22328]
  2-[(2R,5Z)-2-carboxy-4-methylthiazol-5(2H)-ylidene]ethyl phosphate + 4-amino-2-methyl-5-(diphosphooxymethyl)pyrimidine + 2 H(+) = thiamine phosphate + CO2 + diphosphate [RHEA:47844]
  2-(2-carboxy-4-methylthiazol-5-yl)ethyl phosphate + 4-amino-2-methyl-5-(diphosphooxymethyl)pyrimidine + 2 H(+) = thiamine phosphate + CO2 + diphosphate [RHEA:47848]

Not placed at a step:
Other members. Genes: thiD (GH815_02035, A0A844BAS1)
